Pathway: Lipoic acid metabolism - Octopus sinensis (East Asian common octopus)
KEGG pathway osn00785
Organism: Octopus sinensis (East Asian common octopus) (Eukaryotes > Animals > other Protostomes > Mollusks)
The steps and any description are KEGG's general ones. This genome's genes are matched to them by orthology.
Class: Metabolism > Metabolism of cofactors and vitamins

Pyruvate oxidation, pyruvate => acetyl-CoA (module M00307, complete in this genome):
Step 1: Pyruvate + Thiamin diphosphate => 2-(alpha-Hydroxyethyl)thiamine diphosphate. Pyruvate + Thiamin diphosphate <=> 2-(alpha-Hydroxyethyl)thiamine diphosphate + CO2 (R00014, EC 1.2.4.1). Catalysed by pyruvate dehydrogenase E1 component subunit alpha: 115209657; pyruvate dehydrogenase E1 component subunit beta: 115210811.
Step 2: 2-(alpha-Hydroxyethyl)thiamine diphosphate + Enzyme N6-(lipoyl)lysine <=> [Dihydrolipoyllysine-residue acetyltransferase] S-acetyldihydrolipoyllysine + Thiamin diphosphate (R03270, EC 1.2.4.1). Catalysed by pyruvate dehydrogenase E1 component subunit alpha: 115209657; pyruvate dehydrogenase E1 component subunit beta: 115210811.
Step 3: [Dihydrolipoyllysine-residue acetyltransferase] S-acetyldihydrolipoyllysine => Acetyl-CoA + Enzyme N6-(dihydrolipoyl)lysine. Acetyl-CoA + Enzyme N6-(dihydrolipoyl)lysine <=> CoA + [Dihydrolipoyllysine-residue acetyltransferase] S-acetyldihydrolipoyllysine (R02569, EC 2.3.1.12). Catalysed by pyruvate dehydrogenase E2 component (dihydrolipoyllysine-residue acetyltransferase): 115212314, 115230911.
- Alternative to steps 1-3: Pyruvate => Acetyl-CoA. Pyruvate + CoA + NAD+ <=> Acetyl-CoA + CO2 + NADH + H+ (R00209, EC 1.2.1.104). Catalysed by pyruvate dehydrogenase E1 component subunit alpha: 115209657; pyruvate dehydrogenase E1 component subunit beta: 115210811; dihydrolipoyl dehydrogenase: 115212731; pyruvate dehydrogenase E2 component (dihydrolipoyllysine-residue acetyltransferase): 115212314, 115230911.
Step 4: Enzyme N6-(dihydrolipoyl)lysine <=> Enzyme N6-(lipoyl)lysine. Enzyme N6-(dihydrolipoyl)lysine + NAD+ <=> Enzyme N6-(lipoyl)lysine + NADH + H+ (R07618, EC 1.8.1.4). Catalysed by dihydrolipoyl dehydrogenase: 115212731.

Glycine cleavage system (module M00621, complete in this genome):
Step 1: Glycine + Lipoylprotein <=> [Protein]-S8-aminomethyldihydrolipoyllysine + CO2 (R03425, EC 1.4.4.2). Catalysed by glycine cleavage system P protein (glycine dehydrogenase): 115214945.
Step 2: [Protein]-S8-aminomethyldihydrolipoyllysine + Tetrahydrofolate <=> Dihydrolipoylprotein + 5,10-Methylenetetrahydrofolate + Ammonia (R04125, EC 2.1.2.10). Catalysed by glycine cleavage system T protein (aminomethyltransferase): 115210777.
Step 3: Dihydrolipoylprotein <=> Lipoylprotein. Dihydrolipoylprotein + NAD+ <=> Lipoylprotein + NADH + H+ (R03815, EC 1.8.1.4). Catalysed by dihydrolipoyl dehydrogenase: 115212731.
Step 4: From the substrate of step 2: Glycine + Tetrahydrofolate => Ammonia + 5,10-Methylenetetrahydrofolate. Glycine + Tetrahydrofolate + NAD+ <=> 5,10-Methylenetetrahydrofolate + Ammonia + CO2 + NADH + H+ (R01221, EC 1.4.1.27). Catalysed by glycine cleavage system P protein (glycine dehydrogenase): 115214945; dihydrolipoyl dehydrogenase: 115212731; glycine cleavage system T protein (aminomethyltransferase): 115210777; glycine cleavage system H protein: 115214933.

Lipoic acid biosynthesis, animals and bacteria, octanoyl-ACP => dihydrolipoyl-H => dihydrolipoyl-E2 (module M00883, complete in this genome):
Step 1: Octanoyl-[acp] => [Glycine cleavage system H]-N6-octanoyl-L-lysine. Octanoyl-[acp] + Glycine cleavage system H <=> [Glycine cleavage system H]-N6-octanoyl-L-lysine + Acyl-carrier protein (R12428, EC 2.3.1.181). Catalysed by lipoyl(octanoyl) transferase 2: 115209320.
Step 2: [Glycine cleavage system H]-N6-octanoyl-L-lysine => Dihydrolipoylprotein. [Glycine cleavage system H]-N6-octanoyl-L-lysine + [Fe-S] cluster scaffold protein carrying a [4Fe-4S]2+ cluster + 2 S-Adenosyl-L-methionine + 2 Reduced [2Fe-2S] ferredoxin + 8 H+ <=> Dihydrolipoylprotein + [Fe-S] cluster scaffold protein + 2 Hydrogen sulfide + 4 Fe2+ + 2 L-Methionine + 2 5'-Deoxyadenosine + 2 Oxidized [2Fe-2S] ferredoxin (R12424, EC 2.8.1.8). Catalysed by lipoyl synthase: 115218405, 115229313.
Step 3: Dihydrolipoylprotein => Enzyme N6-(dihydrolipoyl)lysine. Dihydrolipoylprotein + Lipoyl-carrier protein E2 <=> Glycine cleavage system H + Enzyme N6-(dihydrolipoyl)lysine (R12432, EC 2.3.1.204). Catalysed by lipoyltransferase 1: 115224020.

Lipoic acid biosynthesis, plants and bacteria, octanoyl-ACP => dihydrolipoyl-E2/H (module M00881, partly present):
Step 1: Octanoyl-[acp] => [Lipoyl-carrier protein E2]-N6-octanoyl-L-lysine. Octanoyl-[acp] + Lipoyl-carrier protein E2 <=> [Lipoyl-carrier protein E2]-N6-octanoyl-L-lysine + Acyl-carrier protein (R12427, EC 2.3.1.181). Catalysed by lipoyltransferase 1: 115224020.
Step 2: [Lipoyl-carrier protein E2]-N6-octanoyl-L-lysine => Enzyme N6-(dihydrolipoyl)lysine. [Lipoyl-carrier protein E2]-N6-octanoyl-L-lysine + [Fe-S] cluster scaffold protein carrying a [4Fe-4S]2+ cluster + 2 S-Adenosyl-L-methionine + 2 Reduced [2Fe-2S] ferredoxin + 8 H+ <=> Enzyme N6-(dihydrolipoyl)lysine + [Fe-S] cluster scaffold protein + 2 Hydrogen sulfide + 4 Fe2+ + 2 L-Methionine + 2 5'-Deoxyadenosine + 2 Oxidized [2Fe-2S] ferredoxin (R12423, EC 2.8.1.8). Catalysed by lipoyl synthase: 115218405, 115229313.
Step 3: From the substrate of step 1: Octanoyl-[acp] => [Glycine cleavage system H]-N6-octanoyl-L-lysine. Reaction R12428 (115209320), as in step 1 of module M00883.
Step 4: [Glycine cleavage system H]-N6-octanoyl-L-lysine => Dihydrolipoylprotein. Reaction R12424 (115218405, 115229313), as in step 2 of module M00883.

Further reactions:
- Links Enzyme N6-(dihydrolipoyl)lysine + 2-Methylpropanoyl-CoA and [Dihydrolipoyllysine-residue (2-methylpropanoyl)transferase] S-(2-methylpropanoyl)dihydrolipoyllysine. 2-Methylpropanoyl-CoA + Enzyme N6-(dihydrolipoyl)lysine <=> CoA + [Dihydrolipoyllysine-residue (2-methylpropanoyl)transferase] S-(2-methylpropanoyl)dihydrolipoyllysine (R02662, EC 2.3.1.168). Catalysed by 2-oxoisovalerate dehydrogenase E2 component (dihydrolipoyl transacylase): 115222222.
- Links Enzyme N6-(dihydrolipoyl)lysine + (S)-2-Methylbutanoyl-CoA and [Dihydrolipoyllysine-residue (2-methylpropanoyl)transferase] S-(2-methylbutanoyl)dihydrolipoyllysine. (S)-2-Methylbutanoyl-CoA + Enzyme N6-(dihydrolipoyl)lysine <=> CoA + [Dihydrolipoyllysine-residue (2-methylpropanoyl)transferase] S-(2-methylbutanoyl)dihydrolipoyllysine (R03174, EC 2.3.1.168). Catalysed by 2-oxoisovalerate dehydrogenase E2 component (dihydrolipoyl transacylase): 115222222.
- Links Enzyme N6-(dihydrolipoyl)lysine + 3-Methylbutanoyl-CoA and [Dihydrolipoyllysine-residue (2-methylpropanoyl)transferase] S-(3-methylbutanoyl)dihydrolipoyllysine. 3-Methylbutanoyl-CoA + Enzyme N6-(dihydrolipoyl)lysine <=> CoA + [Dihydrolipoyllysine-residue (2-methylpropanoyl)transferase] S-(3-methylbutanoyl)dihydrolipoyllysine (R04097, EC 2.3.1.168). Catalysed by 2-oxoisovalerate dehydrogenase E2 component (dihydrolipoyl transacylase): 115222222.
- 2-Oxoglutarate + Thiamin diphosphate => 3-Carboxy-1-hydroxypropyl-ThPP. 2-Oxoglutarate + Thiamin diphosphate <=> 3-Carboxy-1-hydroxypropyl-ThPP + CO2 (R00621, EC 1.2.4.2). Catalysed by 2-oxoglutarate dehydrogenase E1 component: 115211732.
- 3-Carboxy-1-hydroxypropyl-ThPP + Enzyme N6-(lipoyl)lysine <=> [Dihydrolipoyllysine-residue succinyltransferase] S-succinyldihydrolipoyllysine + Thiamin diphosphate (R03316, EC 1.2.4.2). Catalysed by 2-oxoglutarate dehydrogenase E1 component: 115211732.
- Links Thiamin diphosphate + 3-Methyl-2-oxobutanoic acid and 2-Methyl-1-hydroxypropyl-ThPP. 3-Methyl-2-oxobutanoic acid + Thiamin diphosphate <=> 2-Methyl-1-hydroxypropyl-ThPP + CO2 (R07599, EC 1.2.4.4). Catalysed by 2-oxoisovalerate dehydrogenase E1 component subunit alpha: 115217070, 115228734; 2-oxoisovalerate dehydrogenase E1 component subunit beta: 115224108.
- Links 2-Methyl-1-hydroxypropyl-ThPP + Enzyme N6-(lipoyl)lysine and Thiamin diphosphate + [Dihydrolipoyllysine-residue (2-methylpropanoyl)transferase] S-(2-methylpropanoyl)dihydrolipoyllysine. 2-Methyl-1-hydroxypropyl-ThPP + Enzyme N6-(lipoyl)lysine <=> [Dihydrolipoyllysine-residue (2-methylpropanoyl)transferase] S-(2-methylpropanoyl)dihydrolipoyllysine + Thiamin diphosphate (R07600, EC 1.2.4.4). Catalysed by 2-oxoisovalerate dehydrogenase E1 component subunit alpha: 115217070, 115228734; 2-oxoisovalerate dehydrogenase E1 component subunit beta: 115224108.
- Links Thiamin diphosphate + 4-Methyl-2-oxopentanoate and 3-Methyl-1-hydroxybutyl-ThPP. 4-Methyl-2-oxopentanoate + Thiamin diphosphate <=> 3-Methyl-1-hydroxybutyl-ThPP + CO2 (R07601, EC 1.2.4.4). Catalysed by 2-oxoisovalerate dehydrogenase E1 component subunit alpha: 115217070, 115228734; 2-oxoisovalerate dehydrogenase E1 component subunit beta: 115224108.
- Links 3-Methyl-1-hydroxybutyl-ThPP + Enzyme N6-(lipoyl)lysine and Thiamin diphosphate + [Dihydrolipoyllysine-residue (2-methylpropanoyl)transferase] S-(3-methylbutanoyl)dihydrolipoyllysine. 3-Methyl-1-hydroxybutyl-ThPP + Enzyme N6-(lipoyl)lysine <=> [Dihydrolipoyllysine-residue (2-methylpropanoyl)transferase] S-(3-methylbutanoyl)dihydrolipoyllysine + Thiamin diphosphate (R07602, EC 1.2.4.4). Catalysed by 2-oxoisovalerate dehydrogenase E1 component subunit alpha: 115217070, 115228734; 2-oxoisovalerate dehydrogenase E1 component subunit beta: 115224108.
- Links Thiamin diphosphate + (S)-3-Methyl-2-oxopentanoic acid and 2-Methyl-1-hydroxybutyl-ThPP. (S)-3-Methyl-2-oxopentanoic acid + Thiamin diphosphate <=> 2-Methyl-1-hydroxybutyl-ThPP + CO2 (R07603, EC 1.2.4.4). Catalysed by 2-oxoisovalerate dehydrogenase E1 component subunit alpha: 115217070, 115228734; 2-oxoisovalerate dehydrogenase E1 component subunit beta: 115224108.
- Links 2-Methyl-1-hydroxybutyl-ThPP + Enzyme N6-(lipoyl)lysine and Thiamin diphosphate + [Dihydrolipoyllysine-residue (2-methylpropanoyl)transferase] S-(2-methylbutanoyl)dihydrolipoyllysine. 2-Methyl-1-hydroxybutyl-ThPP + Enzyme N6-(lipoyl)lysine <=> [Dihydrolipoyllysine-residue (2-methylpropanoyl)transferase] S-(2-methylbutanoyl)dihydrolipoyllysine + Thiamin diphosphate (R07604, EC 1.2.4.4). Catalysed by 2-oxoisovalerate dehydrogenase E1 component subunit alpha: 115217070, 115228734; 2-oxoisovalerate dehydrogenase E1 component subunit beta: 115224108.
- Thiamin diphosphate + 2-Oxoadipate => 4-Carboxy-1-hydroxybutyryl-ThPP. 2-Oxoadipate + Thiamin diphosphate <=> 4-Carboxy-1-hydroxybutyryl-ThPP + CO2 (R13166, EC 1.2.4.-). Catalysed by 2-oxoadipate dehydrogenase E1 component: 115210904.
- 4-Carboxy-1-hydroxybutyryl-ThPP + Enzyme N6-(lipoyl)lysine <=> [Dihydrolipoyllysine-residue succinyltransferase] S-glutaryldihydrolipoyllysine + Thiamin diphosphate (R13167, EC 1.2.4.-). Catalysed by 2-oxoadipate dehydrogenase E1 component: 115210904.
- [Dihydrolipoyllysine-residue succinyltransferase] S-glutaryldihydrolipoyllysine => Enzyme N6-(dihydrolipoyl)lysine + Glutaryl-CoA. Glutaryl-CoA + Enzyme N6-(dihydrolipoyl)lysine <=> CoA + [Dihydrolipoyllysine-residue succinyltransferase] S-glutaryldihydrolipoyllysine (R02571, EC 2.3.1.61). Catalysed by 2-oxoglutarate dehydrogenase E2 component (dihydrolipoamide succinyltransferase): 115217349.
- [Dihydrolipoyllysine-residue succinyltransferase] S-succinyldihydrolipoyllysine => Succinyl-CoA + Enzyme N6-(dihydrolipoyl)lysine. Succinyl-CoA + Enzyme N6-(dihydrolipoyl)lysine <=> CoA + [Dihydrolipoyllysine-residue succinyltransferase] S-succinyldihydrolipoyllysine (R02570, EC 2.3.1.61). Catalysed by 2-oxoglutarate dehydrogenase E2 component (dihydrolipoamide succinyltransferase): 115217349.
- Lipoyl-AMP => Enzyme N6-(lipoyl)lysine. Lipoyl-AMP + Lipoyl-carrier protein E2 <=> Enzyme N6-(lipoyl)lysine + AMP (R12450). Catalysed by lipoyltransferase 1: 115224020.

Modules complete in this genome:
- Glycine cleavage system (M00621)
- Pyruvate oxidation, pyruvate => acetyl-CoA (M00307)
- Lipoic acid biosynthesis, eukaryotes, octanoyl-ACP => dihydrolipoyl-H (M00882)
- Lipoic acid biosynthesis, animals and bacteria, octanoyl-ACP => dihydrolipoyl-H => dihydrolipoyl-E2 (M00883)
